Pathway: Quorum sensing - Bacteroides stercoris
KEGG pathway bste02024
Organism: Bacteroides stercoris (Prokaryotes > Bacteria > Bacteroidota > Bacteroides)
Derived from the reference map by orthology, which does not show that the pathway is active here.
Class: Cellular Processes > Cellular community - prokaryotes

## Interactions and regulation (reference wiring, genes placed by orthology)
- Key: -> activation, -| inhibition, => induced expression, =| repressed expression, --- binding, -+- dissociation, ..> indirect effect, -/- lost interaction, ... state change.
- K6V31_10085 [luxS] is linked to R-THMF (relation type not given)

## Genes
- K6V31_10085: S-ribosylhomocysteine lyase [K07173; EC 4.4.1.21]
- K6V31_03765: anthranilate synthase component I family protein [K01657; EC 4.1.3.27]
- K6V31_03770: aminodeoxychorismate/anthranilate synthase component II [K01658; EC 4.1.3.27]
- K6V31_00450: glycosyltransferase family 2 protein [K12990; EC 2.4.1.-]
- K6V31_04350: glutamate decarboxylase [K01580; EC 4.1.1.15]
- K6V31_04365: amino acid permease [K20265]
- K6V31_00905: long-chain fatty acid--CoA ligase [K01897; EC 6.2.1.3]
- K6V31_03540: long-chain fatty acid--CoA ligase [K01897; EC 6.2.1.3]
- K6V31_07810: long-chain fatty acid--CoA ligase [K01897; EC 6.2.1.3]
- K6V31_11660: long-chain fatty acid--CoA ligase [K01897; EC 6.2.1.3]
- ribD (K6V31_12150): bifunctional diaminohydroxyphosphoribosylaminopyrimidine deaminase/5-amino-6-(5-phosphoribosylamino)uracil reductase RibD [K11752; EC 3.5.4.26, 1.1.1.193]
- K6V31_00230: efflux transporter outer membrane subunit [K18139]
- K6V31_11200: TolC family protein [K18139]
- yidC (K6V31_02185): membrane protein insertase YidC [K03217]
- secDF (K6V31_09900): protein translocase subunit SecDF [K12257]
- secE (K6V31_09445): preprotein translocase subunit SecE [K03073]
- secG (K6V31_15145): preprotein translocase subunit SecG [K03075]
- secY (K6V31_09280): preprotein translocase subunit SecY [K03076]
- yajC (K6V31_05685): preprotein translocase subunit YajC [K03210]
- secA (K6V31_15070): preprotein translocase subunit SecA [K03070; EC 7.4.2.8]
- ftsY (K6V31_03380): signal recognition particle-docking protein FtsY [K03110]
- ffh (K6V31_04955): signal recognition particle protein [K03106; EC 3.6.5.4]
